A KEGG organism pathway
Organism: Roseicyclus elongatus (Prokaryotes > Bacteria > Alphaproteobacteria > Roseicyclus)
Genes are placed on KEGG's reference pathway by orthology. The organism may not use every step.

[Reactions]
- Homogentisate => 4-Maleylacetoacetate. Homogentisate + Oxygen <=> 4-Maleylacetoacetate (R02519, EC 1.13.11.5). Catalysed by homogentisate 1,2-dioxygenase: roselon_00787.
- 4-Fumarylacetoacetate => Fumarate + Acetoacetate. Acetoacetate + Fumarate <=> 4-Fumarylacetoacetate + H2O (R01364, EC 3.7.1.2). Catalysed by fumarylacetoacetase: roselon_03231.
- Acrylamide => Acrylic acid. Acrylic acid + Ammonia <=> Acrylamide + H2O (R05551, EC 3.5.1.4). Catalysed by amidase: roselon_02326, roselon_02592.
- 2-Phenylacetamide => Phenylacetic acid. 2-Phenylacetamide + H2O <=> Phenylacetic acid + Ammonia (R02540, EC 3.5.1.4). Catalysed by amidase: roselon_02326, roselon_02592.

The pathway described above: Styrene degradation - Roseicyclus elongatus
KEGG pathway red00643
Class: Metabolism > Xenobiotics biodegradation and metabolism
